Organism: Chenopodium quinoa
Source: MapMan bin assignment (PLAZA 5.0)

Genes assigned to this bin (4):
LOC110720470 LOC110721572 LOC110730255 LOC110732457

MapMan bin: Cellular respiration > oxidative phosphorylation > ATP synthase complex > peripheral MF1 subcomplex > subunit delta_
Identifier: 2.4.6.2.5
Parent bin: Cellular respiration > oxidative phosphorylation > ATP synthase complex > peripheral MF1 subcomplex
